Organism: Triticum aestivum
Source: MapMan bin assignment (PLAZA 5.0)

Type-I-residues E3 ligase (6):
LOC123060129 LOC123060139 LOC123068599 LOC123068614 LOC123077134 LOC123077144

Type-II-residues E3 ligase (3):
LOC123127747 LOC123137500 LOC123144853

MapMan bin: Protein homeostasis > ubiquitin-proteasome system > N-degron pathways > Arg/N-degron pathway > Arg/N-recognin activities
Identifier: 19.2.1.2.2
Parent bin: Protein homeostasis > ubiquitin-proteasome system > N-degron pathways > Arg/N-degron pathway
Child terms with annotated genes: Protein homeostasis > ubiquitin-proteasome system > N-degron pathways > Arg/N-degron pathway > Arg/N-recognin activities > type-I-residues E3 ubiquitin ligase (PRT6) (6); Protein homeostasis > ubiquitin-proteasome system > N-degron pathways > Arg/N-degron pathway > Arg/N-recognin activities > type-II-residues E3 ubiquitin ligase (PRT1) (3)
